Murein Recycling in Campylobacter corcagiensis CIT 045
Subsystem of EMBL GEMs Campylobacter corcagiensis CIT 045, a genome-scale metabolic model of Campylobacter corcagiensis CIT 045. It holds 8 reactions and 3 genes.
The model file names no subsystems; reactions are grouped by the subsystem or pathway that their identifiers have in BiGG, VMH, KEGG or MetaCyc, so a group may be only a fragment of its pathway.

- H2O + Two disacharide linked murein units, pentapeptide crosslinked tetrapeptide (A2pm->D-ala) (middle of chain) → Two linked disacharide pentapeptide and tetrapeptide murein units (uncrosslinked, middle of chain) in the periplasm. Murein D,D-endopeptidase (murein5px4p) (periplasm), no gene assigned.
- Two linked disacharide tetrapeptide and tripeptide murein units (uncrosslinked, middle of chain) → N-Acetyl-D-glucosamine(anhydrous)N-Acetylmuramyl-tripeptide + N-Acetyl-D-glucosamine(anhydrous)N-Acetylmuramyl-tetrapeptide in the periplasm. Murein lytic transglycosylase (murein4p3p) (periplasm), encoded by WP_034971470.1 or WP_034971805.1.
- N-Acetyl-D-glucosamine(anhydrous)N-Acetylmuramyl-tripeptide + H2O → L-alanine-D-glutamate-meso-2,6-diaminoheptanedioate + N-Acetyl-D-glucosamine(anhydrous)N-Acetylmuramic acid in the periplasm. N-Acetyl-D-glucosamine(anhydrous)N-Acetylmuramyl-tripeptide amidase (periplasm), no gene assigned.
- ATP [cytosol] + H2O [cytosol] + L-alanine-D-glutamate-meso-2,6-diaminoheptanedioate [periplasm] → L-alanine-D-glutamate-meso-2,6-diaminoheptanedioate [cytosol] + ADP [cytosol] + H+ [cytosol] + Phosphate [cytosol]. Tripeptide (LalaDgluMdap) transport via ABC system (periplasm), no gene assigned.
- L-alanine-D-glutamate-meso-2,6-diaminoheptanedioate + H2O → Meso-2,6-Diaminoheptanedioate + L-alanine-D-glutamate in the cytosol. L-alanyl-gamma-D-glutamyl-meso-diaminopimelate hydrolase, no gene assigned.
- L-alanine-D-glutamate ⇌ L-alanine-L-glutamate in the cytosol. L-alanyl-gamma-glutamate epimerase (EC 5.1.1.20), no gene assigned.
- L-alanine-L-glutamate + H2O → L-Alanine + L-Glutamate in the cytosol. L-alanyl-gamma-L-glutamate peptidase (EC 3.4.13.18), encoded by WP_025803336.1.
- N-Acetyl-D-glucosamine(anhydrous)N-Acetylmuramyl-tetrapeptide + H2O → L-alanine-D-glutamate-meso-2,6-diaminoheptanedioate-D-alanine + N-Acetyl-D-glucosamine(anhydrous)N-Acetylmuramic acid in the periplasm. N-Acetyl-D-glucosamine(anhydrous)N-Acetylmuramyl-tetrapeptide amidase (periplasm), no gene assigned.

Genes: WP_025803336.1, WP_034971470.1, WP_034971805.1